Oxidative Phosphorylation in Proteiniclasticum ruminis DSM 24773
Subsystem of EMBL GEMs Proteiniclasticum ruminis DSM 24773, a genome-scale metabolic model of Proteiniclasticum ruminis DSM 24773. It holds 10 reactions and 9 genes.
The model file names no subsystems; reactions are grouped by the subsystem or pathway that their identifiers have in BiGG, VMH, KEGG or MetaCyc, so a group may be only a fragment of its pathway.

reaction | equation | compartment | EC | gene rule | PMID
Calcium transport via ABC system | ATP [cytosol] + H2O [cytosol] + Calcium [extracellular space] => ADP [cytosol] + Calcium [cytosol] + H+ [cytosol] + Phosphate [cytosol] | several | 3.6.3.8 | WP_031575978.1 | -
L-Lactate dehydrogenase (ubiquinone) | L-Lactate + Ubiquinone-8 => Pyruvate + Ubiquinol-8 | cytosol | 1.1.2.3 | WP_031576133.1 | -
NADPH Quinone Reductase (Ubiquinone-8) | H+ + NADPH + Ubiquinone-8 => NADP+ + Ubiquinol-8 | cytosol | - | WP_051651670.1 | -
NAD transhydrogenase | NAD+ + NADPH => NADH + NADP+ | cytosol | 1.6.1.3 | WP_051651735.1 | -
QRr | H+ + NADPH + Ubiquinone => NADP+ + Ubiquinol | cytosol | - | WP_051651426.1 | -
Thioredoxin reductase (NADPH) | H+ + NADPH + Oxidized thioredoxin => NADP+ + Reduced thioredoxin | cytosol | 1.8.1.9 | WP_031573561.1 or WP_031574323.1 or WP_051651483.1 | -
L-Lactate dehydrogenase (menaquinone) | L-Lactate + Menaquinone 8 => Menaquinol 8 + Pyruvate | cytosol | 1.1.2.3 | WP_031576133.1 | -
Thiosulfate Dehydrogenase menaquinone 8  periplasm | Menaquinol 8 [cytosol] + 2 H+ [periplasm] + Thiosulfate [periplasm] => 2 H+ [cytosol] + Menaquinone 8 [cytosol] + Hydrogen sulfide [periplasm] + Sulfite [periplasm] | several | - | - | -
NADH dehydrogenase (menaquinone-8 & 0 protons) | H+ + Menaquinone 8 + NADH => Menaquinol 8 + NAD+ | cytosol | - | WP_031577420.1 | -
NADPH Quinone Reductase (Menaquinone-8) | H+ + Menaquinone 8 + NADPH => Menaquinol 8 + NADP+ | cytosol | - | WP_031577420.1 | -